terminal olefins biosynthesis II

Organism: Eucalyptus grandis
Source: EgrandisCyc enzyme list, placed on PMN pathways by enzyme name (computationally predicted pathway/genome database)

Identifier: PWY-7029
Synonyms: 1-alkenes biosynthesis II
Pathway class: Alkene Biosynthesis
Evidence in the reference record: computational

Summary (from the reference record of this pathway):
General Background Organisms produce hydrocarbons of different types by different mechanisms. Several mechanisms have been described for the production of hydrocarbons from fatty acids or their intermediates, including synthesis of alkanes from fatty aldehydes by decarbonylation (see alkane biosynthesis I and alkane biosynthesis II), synthesis of long-chain olefins by head-to head condensation of fatty acids (see for example hentriaconta-3,6,9,12,15,19,22,25,28-nonaene biosynthesis), and production of alkenes from fatty acids by decarboxylation (see terminal olefins biosynthesis I and terminal olefins biosynthesis II). 1-Alkenes are acyclic hydrocarbons with a single carbon-carbon double bond at the very end of the molecule. Terminal olefins are similar, but may contain additional double bonds throughout the molecule. They are natural products that have important industrial applications as both fuels and chemicals. 1-Alkenes have been reported to occur in both prokaryotes eukaryotes, and are produced by several mechanisms. One such mechanism is the decarbonylation of unsaturated fatty aldehydes [PMID 17731762, 3343228]. However, in some cases the alkenes are synthesized by decarboxylation of free fatty acids. Examples are 1-pentadecene in beetles of the genus Tribolium, 1-heptadecene and related higher unsaturated polyenes in plants such as Carthamus tinctorius [PMID 2583180, 3816783], and C23-C33 dienes and trienes in the green microalga Botryococcus braunii BOT88-2. About This Pathway The locations of double bonds and the stereochemistry of the n-alkadienes produced by the green algae Botryococcus braunii BOT88-2 resemble that of oleate, suggesting that oleate is the direct precursor of the n-alkadienes. Oleate is first extended by successive addition of C2 units derived from malonyl Co-A. Once the appropriate chain length is attained, the compound is decarboxylated and released from the complex. This system that has been named the elongation-decarboxylation mechanism. An isomerization system in Botryococcus braunii converts oleate to elaidate, resulting in production of both cis and trans dienes [PMID 12405558]. The cyanobacterium Synechococcus sp. PCC 7002 produces several terminal olefins [PMID 17731762], the major ones being 1-nonadecene and 1,14-nonadecadiene, although 1-octadecene and an unspecified form of octadecadiene are also formed [PMID 21531827]. These terminal olefins are produced from fatty-acyl-[acp] molecules that are one carbon shorter than the olefins in the same elongation-decarboxylation process that has been described in Botryococcus braunii. In Synechococcus sp. PCC 7002 this transformation is catalyzed by a single large polyketide synthase (PKS) that is encoded by the ols gene [PMID 21531827]. The synthase, which includes eight domains, catalyzes the transfer of the activated fatty acyl from a free carrier protein to an internal acyl-carrier protein module. Once loaded, a central extension module adds two carbons from malonyl-coenzyme A to the acyl-substrate (the third carbon is released as a CO2 molecule) and reduces the β-keto group to a β-hydroxyl. The β-hydroxyl group is activated via sulfation, and subsequently dehydrated, decarboxylated, and finally cleaved off as a terminal olefin [PMID 21531827].

Reaction steps:
1. a long-chain fatty acyl-[acyl-carrier protein] + malonyl-CoA + a reduced two electron carrier + H+ => a terminal olefin + 2 CO2 + a soluble [acyl-carrier protein] + coenzyme A + an oxidized electron carrier (EC 2.3.1; RXN-13260)
   enzyme: fatty-acyl-[acp] elongase/decarboxylase, encoded by Eucgr.J00812, Eucgr.J00816, Eucgr.J00810

Genes (3): Eucgr.J00812, Eucgr.J00816, Eucgr.J00810
